L-histidine degradation into L-glutamate in Chryseobacterium manosquense

Class: Amino-acid degradation. Proteins placed by automatic annotation (unreviewed entries).

Sub-pathway: N-formimidoyl-L-glutamate from L-histidine
Step 1 of 3: histidine ammonia-lyase (EC 4.3.1.3). Genes: hutH (H0S70_07665, A0A7H1DTH3)
  L-histidine = trans-urocanate + NH4(+) [RHEA:21232]
Step 2 of 3: urocanate hydratase (EC 4.2.1.49). Genes: H0S70_04840 (A0A7H1DZ98)
  4-imidazolone-5-propanoate = trans-urocanate + H2O [RHEA:13101]
